Oxidative Phosphorylation in Propionimicrobium lymphophilum DSM 4903
Subsystem of EMBL GEMs Propionimicrobium lymphophilum DSM 4903, a genome-scale metabolic model of Propionimicrobium lymphophilum DSM 4903. It holds 14 reactions and 16 genes.
The model file names no subsystems; reactions are grouped by the subsystem or pathway that their identifiers have in BiGG, VMH, KEGG or MetaCyc, so a group may be only a fragment of its pathway.

1. Cytochrome oxidase bd (ubiquinol-8: 2 protons)
   2 H+ [cytosol] + 0.5 O2 [cytosol] + Ubiquinol-8 [cytosol] → H2O [cytosol] + Ubiquinone-8 [cytosol] + 2 H+ [extracellular space]
   Genes: WP_028821351.1 and WP_028821352.1 and WP_051176493.1 and WP_081675455.1

2. Glycerol-3-phosphate dehydrogenase (ubiquinone-8)
   Glycerol 3-phosphate + Ubiquinone-8 → Dihydroxyacetone phosphate + Ubiquinol-8  (cytosol)
   Genes: WP_028821300.1 and WP_028821301.1

3. Glycerol-3-phosphate dehydrogenase (menaquinone-8)
   Glycerol 3-phosphate + Menaquinone 8 → Dihydroxyacetone phosphate + Menaquinol 8  (cytosol)
   Genes: WP_028821300.1 and WP_028821301.1

4. L-Lactate dehydrogenase (ubiquinone), EC 1.1.2.3
   L-Lactate + Ubiquinone-8 → Pyruvate + Ubiquinol-8  (cytosol)
   Genes: WP_016456874.1 and WP_028821335.1 and WP_028821336.1

5. Pyruvate oxidase
   H2O + Pyruvate + Ubiquinone-8 → Acetate + CO2 + Ubiquinol-8  (cytosol)
   Genes: WP_028821505.1

6. L-Lactate dehydrogenase (menaquinone), EC 1.1.2.3
   L-Lactate + Menaquinone 8 → Menaquinol 8 + Pyruvate  (cytosol)
   Genes: WP_016456874.1 and WP_028821335.1 and WP_028821336.1

7. NAD transhydrogenase, EC 1.6.1.3
   NAD+ + NADPH → NADH + NADP+  (cytosol)
   Genes: WP_028821308.1 and WP_028821309.1

8. QRr
   H+ + NADPH + Ubiquinone → NADP+ + Ubiquinol  (cytosol)
   Genes: WP_028821750.1

9. Succinate dehyrdogenase
   FADH2 + Ubiquinone-8 → FAD + Ubiquinol-8  (cytosol)

10. NAD(P) transhydrogenase, EC 1.6.1.1
   NADH [cytosol] + NADP+ [cytosol] + 2 H+ [extracellular space] → 2 H+ [cytosol] + NAD+ [cytosol] + NADPH [cytosol]
   Genes: WP_028821308.1 and WP_028821309.1

11. NAD(P) transhydrogenase (periplasm), EC 1.6.1.1
   NADH [cytosol] + NADP+ [cytosol] + 2 H+ [periplasm] → 2 H+ [cytosol] + NAD+ [cytosol] + NADPH [cytosol]
   Genes: WP_028821308.1 and WP_028821309.1

12. Thioredoxin reductase (NADPH), EC 1.8.1.9
   H+ + NADPH + Oxidized thioredoxin → NADP+ + Reduced thioredoxin  (cytosol)
   Genes: WP_028822270.1 or WP_028822521.1 or WP_051176607.1

13. Glycerol-3-phosphate dehydrogenase (demethylmenaquinone-8), EC 1.1.99.5
   2-Demethylmenaquinone 8 + Glycerol 3-phosphate → 2-Demethylmenaquinol 8 + Dihydroxyacetone phosphate  (cytosol)
   Genes: WP_028821300.1 and WP_028821301.1

14. Trimethylamine N-oxide reductase (demethylmenaquinol 8)
   2-Demethylmenaquinol 8 [cytosol] + H+ [extracellular space] + Trimethylamine N-oxide [extracellular space] → 2-Demethylmenaquinone 8 [cytosol] + H2O [extracellular space] + Trimethylamine [extracellular space]

Genes: WP_028821351.1, WP_028821352.1, WP_051176493.1, WP_081675455.1, WP_028821300.1, WP_028821301.1, WP_016456874.1, WP_028821335.1, WP_028821336.1, WP_028821308.1, WP_028821309.1, WP_028821505.1, WP_028821750.1, WP_028822270.1, WP_028822521.1, WP_051176607.1